Pathway: Ribosome - Paraburkholderia bryophila
KEGG pathway pbry03010
Organism: Paraburkholderia bryophila (Prokaryotes > Bacteria > Betaproteobacteria > Paraburkholderia)
Genes are placed on KEGG's reference pathway by orthology. The organism may not use every step.
Class: Genetic Information Processing > Translation

[Genes]
  NDK50_05530: 16S ribosomal RNA [K01977]
  NDK50_18650: 16S ribosomal RNA [K01977]
  NDK50_19595: 16S ribosomal RNA [K01977]
  NDK50_29590: 16S ribosomal RNA [K01977]
  NDK50_30745: 16S ribosomal RNA [K01977]
  NDK50_34120: 16S ribosomal RNA [K01977]
  NDK50_34420: 16S ribosomal RNA [K01977]
  NDK50_05535: 23S ribosomal RNA [K01980]
  NDK50_18635: 23S ribosomal RNA [K01980]
  NDK50_19580: 23S ribosomal RNA [K01980]
  NDK50_29575: 23S ribosomal RNA [K01980]
  NDK50_30730: 23S ribosomal RNA [K01980]
  NDK50_34115: 23S ribosomal RNA [K01980]
  NDK50_34405: 23S ribosomal RNA [K01980]
  rrf (NDK50_05540): 5S ribosomal RNA [K01985]
  rrf (NDK50_18630): 5S ribosomal RNA [K01985]
  rrf (NDK50_19575): 5S ribosomal RNA [K01985]
  rrf (NDK50_29570): 5S ribosomal RNA [K01985]
  rrf (NDK50_30725): 5S ribosomal RNA [K01985]
  rrf (NDK50_34110): 5S ribosomal RNA [K01985]
  rrf (NDK50_34400): 5S ribosomal RNA [K01985]
  rpsA (NDK50_16070): 30S ribosomal protein S1 [K02945]
  rpsB (NDK50_12055): 30S ribosomal protein S2 [K02967]
  rpsC (NDK50_19440): 30S ribosomal protein S3 [K02982]
  rpsD (NDK50_19345): 30S ribosomal protein S4 [K02986]
  rpsE (NDK50_19385): 30S ribosomal protein S5 [K02988]
  rpsF (NDK50_08465): 30S ribosomal protein S6 [K02990]
  rpsG (NDK50_19490): 30S ribosomal protein S7 [K02992]
  rpsH (NDK50_19400): 30S ribosomal protein S8 [K02994]
  rpsI (NDK50_17895): 30S ribosomal protein S9 [K02996]
  rpsJ (NDK50_19475): 30S ribosomal protein S10 [K02946]
  rpsK (NDK50_19350): 30S ribosomal protein S11 [K02948]
  rpsL (NDK50_19495): 30S ribosomal protein S12 [K02950]
  rpsM (NDK50_19355): 30S ribosomal protein S13 [K02952]
  rpsN (NDK50_19405): 30S ribosomal protein S14 [K02954]
  rpsO (NDK50_05300): 30S ribosomal protein S15 [K02956]
  rpsP (NDK50_15950): 30S ribosomal protein S16 [K02959]
  rpsQ (NDK50_19425): 30S ribosomal protein S17 [K02961]
  rpsR (NDK50_08475): 30S ribosomal protein S18 [K02963]
  rpsS (NDK50_19450): 30S ribosomal protein S19 [K02965]
  rpsT (NDK50_17105): 30S ribosomal protein S20 [K02968]
  rpsU (NDK50_20350): 30S ribosomal protein S21 [K02970]
  rpsU (NDK50_35120): 30S ribosomal protein S21 [K02970]
  rplA (NDK50_19530): 50S ribosomal protein L1 [K02863]
  rplB (NDK50_19455): 50S ribosomal protein L2 [K02886]
  rplC (NDK50_19470): 50S ribosomal protein L3 [K02906]
  rplD (NDK50_19465): 50S ribosomal protein L4 [K02926]
  rplE (NDK50_19410): 50S ribosomal protein L5 [K02931]
  rplF (NDK50_19395): 50S ribosomal protein L6 [K02933]
  rplI (NDK50_08480): 50S ribosomal protein L9 [K02939]
  rplJ (NDK50_19525): 50S ribosomal protein L10 [K02864]
  rplK (NDK50_19535): 50S ribosomal protein L11 [K02867]
  rplL (NDK50_19520): 50S ribosomal protein L7/L12 [K02935]
  rplM (NDK50_17900): 50S ribosomal protein L13 [K02871]
  rplN (NDK50_19420): 50S ribosomal protein L14 [K02874]
  rplO (NDK50_19375): 50S ribosomal protein L15 [K02876]
  rplP (NDK50_19435): 50S ribosomal protein L16 [K02878]
  rplQ (NDK50_19335): 50S ribosomal protein L17 [K02879]
  rplR (NDK50_19390): 50S ribosomal protein L18 [K02881]
  rplS (NDK50_15935): 50S ribosomal protein L19 [K02884]
  rplT (NDK50_14305): 50S ribosomal protein L20 [K02887]
  rplU (NDK50_18355): 50S ribosomal protein L21 [K02888]
  rplV (NDK50_19445): 50S ribosomal protein L22 [K02890]
  rplW (NDK50_19460): 50S ribosomal protein L23 [K02892]
  rplX (NDK50_19415): 50S ribosomal protein L24 [K02895]
  NDK50_01875: 50S ribosomal protein L25/general stress protein Ctc [K02897]
  rpmA (NDK50_18350): 50S ribosomal protein L27 [K02899]
  rpmB (NDK50_16835): 50S ribosomal protein L28 [K02902]
  rpmC (NDK50_19430): 50S ribosomal protein L29 [K02904]
  rpmD (NDK50_19380): 50S ribosomal protein L30 [K02907]
  NDK50_08635: type B 50S ribosomal protein L31 [K02909]
  rpmF (NDK50_15635): 50S ribosomal protein L32 [K02911]
  rpmG (NDK50_16840): 50S ribosomal protein L33 [K02913]
  rpmH (NDK50_21260): 50S ribosomal protein L34 [K02914]
  rpmI (NDK50_14310): 50S ribosomal protein L35 [K02916]
  rpmJ (NDK50_19360): 50S ribosomal protein L36 [K02919]
